EMBL GEMs Bacillus glycinifermentans: Pyrimidine metabolism
Organism: Bacillus glycinifermentans
4 reactions and 3 genes.
The model file names no subsystems; reactions are grouped by the subsystem or pathway that their identifiers have in BiGG, VMH, KEGG or MetaCyc, so a group may be only a fragment of its pathway.

1. DCMP deaminase (DCMPDA), EC 3.5.4.12
   DCMP + H+ + H2O ⇌ DUMP + Ammonium  (cytosol)
   Genes: EQZ20_RS15210 [WP_046131765_1]

2. Pyrimidine-nucleoside phosphorylase (cytosine) (PYNP1), EC 2.4.2.2
   Cytosine + Alpha-D-Ribose 1-phosphate → Cytidine + Phosphate  (cytosol)
   Genes: EQZ20_RS23780 [WP_046130593_1]

3. ITP:cytidine 5'-phosphotransferase (ITCY), EC 2.7.1.48
   Cytidine + ITP → CMP + H+ + IDP  (cytosol)
   Genes: udk [WP_046131489_1]

4. Uridine kinase (ITP:Uridine) (URIK3), EC 2.7.1.48
   ITP + Uridine → H+ + IDP + UMP  (cytosol)
   Genes: udk [WP_046131489_1]

Genes: EQZ20_RS15210, udk, EQZ20_RS23780